Isopentenyl diphosphate biosynthesis via DXP pathway in Rhodococcus oxybenzonivorans

Class: Isoprenoid biosynthesis. Proteins placed by automatic annotation (unreviewed entries).

Sub-pathway: isopentenyl diphosphate from 1-deoxy-D-xylulose 5-phosphate
Step 1 of 6: 1-deoxy-D-xylulose-5-phosphate reductoisomerase (EC 1.1.1.267). Genes: dxr (CBI38_17905, A0A2S2BWY3)
  2-C-methyl-D-erythritol 4-phosphate + NADP(+) = 1-deoxy-D-xylulose 5-phosphate + NADPH + H(+) [RHEA:13717]
Step 2 of 6: 2-C-methyl-D-erythritol 4-phosphate cytidylyltransferase (EC 2.7.7.60). Genes: ispD (CBI38_03810, A0A2S2BQG8)
  2-C-methyl-D-erythritol 4-phosphate + CTP + H(+) = 4-CDP-2-C-methyl-D-erythritol + diphosphate [RHEA:13429]
Step 3 of 6: 4-(cytidine 5'-diphospho)-2-C-methyl-D-erythritol kinase (EC 2.7.1.148). Genes: ispE (CBI38_22650, A0A2S2BZD2)
  4-CDP-2-C-methyl-D-erythritol + ATP = 4-CDP-2-C-methyl-D-erythritol 2-phosphate + ADP + H(+) [RHEA:18437]
Step 4 of 6: 2-C-methyl-D-erythritol 2,4-cyclodiphosphate synthase (EC 4.6.1.12). Genes: ispF (CBI38_03815, A0A2S2BQH3)
  4-CDP-2-C-methyl-D-erythritol 2-phosphate = 2-C-methyl-D-erythritol 2,4-cyclic diphosphate + CMP [RHEA:23864]
Step 5 of 6: (E)-4-hydroxy-3-methylbut-2-enyl-diphosphate synthase (flavodoxin) (EC 1.17.7.3). Genes: ispG (CBI38_17895, A0A2S2BX36)
  (2E)-4-hydroxy-3-methylbut-2-enyl diphosphate + oxidized [flavodoxin] + H2O + 2 H(+) = 2-C-methyl-D-erythritol 2,4-cyclic diphosphate + reduced [flavodoxin] [RHEA:43604]
Step 6 of 6: 4-hydroxy-3-methylbut-2-enyl diphosphate reductase (EC 1.17.7.4). Genes: ispH (CBI38_21965, A0A2S2BYW5)
  isopentenyl diphosphate + 2 oxidized [2Fe-2S]-[ferredoxin] + H2O = (2E)-4-hydroxy-3-methylbut-2-enyl diphosphate + 2 reduced [2Fe-2S]-[ferredoxin] + 2 H(+) [RHEA:24488]
  dimethylallyl diphosphate + 2 oxidized [2Fe-2S]-[ferredoxin] + H2O = (2E)-4-hydroxy-3-methylbut-2-enyl diphosphate + 2 reduced [2Fe-2S]-[ferredoxin] + 2 H(+) [RHEA:24825]
